Gut microbiome atlas model msp_0294: beta-Alanine metabolism
Organism: Butyrivibrio sp. CAG:318 (metagenomic species pangenome msp_0294)
5 reactions.
The model file names no subsystems; reactions are grouped by the subsystem or pathway that their identifiers have in BiGG, VMH, KEGG or MetaCyc, so a group may be only a fragment of its pathway.

reaction | equation | compartment | EC | gene rule | PMID
rxn00653: beta-Aminopropion aldehyde:NAD+ oxidoreductase | H2O + NAD + 3-Aminopropanal → NADH + 2 H+ + beta-Alanine | cytosol | 1.2.1.3 | - | -
rxn00657: 3-Aminopropanoate:2-oxoglutarate aminotransferase | 2-Oxoglutarate + beta-Alanine ⇌ L-Glutamate + 3-Oxopropanoate | cytosol | 2.6.1.19, 2.6.1.55 | - | -
rxn00659: L-Lysine:beta-alanine ligase (AMP-forming) | ATP + L-Lysine + beta-Alanine → PPi + AMP + beta-Alanyl-L-lysine | cytosol | 6.3.2.11 | - | -
rxn00661: L-Arginine:beta-alanine ligase (AMP-forming) | ATP + L-Arginine + beta-Alanine → PPi + AMP + beta-Alanyl-L-arginine | cytosol | 6.3.2.11 | - | -
rxn02181: 3-Hydroxypropionyl-CoA hydro-lyase | 3-Hydroxypropanoyl-CoA ⇌ H2O + Acrylyl-CoA | cytosol | 4.2.1.17 | - | -